Organism: Mesorhizobium australicum WSM2073. Proteins placed by automatic annotation (unreviewed entries).

Sub-pathway: 5-phospho-alpha-D-ribose 1-diphosphate from D-ribose 5-phosphate (route I)
Step 1 of 1: ribose-phosphate diphosphokinase (EC 2.7.6.1). Genes: prs (Mesau_02202, L0KJD3)
  D-ribose 5-phosphate + ATP = 5-phospho-alpha-D-ribose 1-diphosphate + AMP + H(+) [RHEA:15609]

Sub-pathway: 5-phospho-alpha-D-ribose 1-diphosphate from D-ribose 5-phosphate (route II)
Step 3 of 3: ribose 1,5-bisphosphate phosphokinase (EC 2.7.4.23). Genes: phnN (Mesau_00589, L0KCN7)
  alpha-D-ribose 1,5-bisphosphate + ATP = 5-phospho-alpha-D-ribose 1-diphosphate + ADP [RHEA:20109]

Not placed at a step:
Member: phosphopentomutase (EC 5.4.2.7). Genes: deoB (Mesau_06077, L0KUF8)
  2-deoxy-alpha-D-ribose 1-phosphate = 2-deoxy-D-ribose 5-phosphate [RHEA:27658]
  alpha-D-ribose 1-phosphate = D-ribose 5-phosphate [RHEA:18793]

Pathway: 5-phospho-alpha-D-ribose 1-diphosphate biosynthesis (metabolic intermediate biosynthesis) in Mesorhizobium australicum WSM2073.
